A KEGG organism pathway
Organism: Kordia antarctica (Prokaryotes > Bacteria > Bacteroidota > Kordia)
Genes are placed on KEGG's reference pathway by orthology. The organism may not use every step.

[Reaction sequence 1]
1. Pimeloyl-[acyl-carrier protein] => 8-Amino-7-oxononanoate. Pimeloyl-[acyl-carrier protein] + L-Alanine <=> 8-Amino-7-oxononanoate + Acyl-carrier protein + CO2 (R10124, EC 2.3.1.47). Catalysed by 8-amino-7-oxononanoate synthase: bioF (IMCC3317_32840).
2. New starting compound: Pimeloyl-CoA => 8-Amino-7-oxononanoate. Pimeloyl-CoA + L-Alanine <=> 8-Amino-7-oxononanoate + CoA + CO2 (R03210, EC 2.3.1.47). Catalysed by 8-amino-7-oxononanoate synthase: bioF.
3. 8-Amino-7-oxononanoate => 7,8-Diaminononanoate. S-Adenosyl-L-methionine + 8-Amino-7-oxononanoate <=> S-Adenosyl-4-methylthio-2-oxobutanoate + 7,8-Diaminononanoate (R03231, EC 2.6.1.62). Catalysed by adenosylmethionine---8-amino-7-oxononanoate aminotransferase: bioA (IMCC3317_32870).
4. 7,8-Diaminononanoate => Dethiobiotin. ATP + 7,8-Diaminononanoate + CO2 <=> ADP + Orthophosphate + Dethiobiotin (R03182, EC 6.3.3.3). Catalysed by dethiobiotin synthetase: bioD1 (IMCC3317_32860).
5. Dethiobiotin => Biotin. Dethiobiotin + Sulfur donor + 2 S-Adenosyl-L-methionine + 2 e- + 2 H+ <=> Biotin + 2 L-Methionine + 2 5'-Deoxyadenosine (R01078, EC 2.8.1.6). Catalysed by biotin synthase: bioB (IMCC3317_33030).

[Reaction sequence 2 (genes listed for only part of it)]
1. Malonyl-[acyl-carrier protein] => Malonyl-[acp] methyl ester. Reaction R09543. No gene is listed for this step.
2. Malonyl-[acp] methyl ester => 3-Ketoglutaryl-[acp] methyl ester. Malonyl-[acp] methyl ester + Malonyl-[acyl-carrier protein] <=> 3-Ketoglutaryl-[acp] methyl ester + CO2 + Acyl-carrier protein (R10115, EC 2.3.1.179, 2.3.1.41). Catalysed by 3-oxoacyl-[acyl-carrier-protein] synthase I: fabF_1 (IMCC3317_22570), fabF_5 (IMCC3317_45090); 3-oxoacyl-[acyl-carrier-protein] synthase II: fabF_2 (IMCC3317_22650), fabF_3 (IMCC3317_30100).
3. 3-Ketoglutaryl-[acp] methyl ester => 3-Hydroxyglutaryl-[acp] methyl ester. 3-Ketoglutaryl-[acp] methyl ester + NADPH + H+ <=> 3-Hydroxyglutaryl-[acp] methyl ester + NADP+ (R10116, EC 1.1.1.100). Catalysed by 3-oxoacyl-[acyl-carrier protein] reductase: fabG_1 (IMCC3317_03830), fabG_2 (IMCC3317_07090), linC (IMCC3317_10650), fabG_3 (IMCC3317_20350), fabG_4 (IMCC3317_22510), fabG_5 (IMCC3317_22740), tsaC1 (IMCC3317_39810).
4. 3-Hydroxyglutaryl-[acp] methyl ester => Enoylglutaryl-[acp] methyl ester. 3-Hydroxyglutaryl-[acp] methyl ester <=> Enoylglutaryl-[acp] methyl ester + H2O (R10117, EC 4.2.1.59). Catalysed by 3-hydroxyacyl-[acyl-carrier-protein] dehydratase: IMCC3317_22690, fabZ_2 (IMCC3317_45080).
5. Enoylglutaryl-[acp] methyl ester => Glutaryl-[acp] methyl ester. Enoylglutaryl-[acp] methyl ester + NADPH + H+ <=> Glutaryl-[acp] methyl ester + NADP+ (R10118, EC 1.3.1.10). Catalysed by enoyl-[acyl-carrier protein] reductase I: fabI (IMCC3317_01330).
6. Glutaryl-[acp] methyl ester => 3-Ketopimeloyl-[acp] methyl ester. Glutaryl-[acp] methyl ester + Malonyl-[acyl-carrier protein] <=> 3-Ketopimeloyl-[acp] methyl ester + CO2 + Acyl-carrier protein (R10119, EC 2.3.1.179, 2.3.1.41). Catalysed by 3-oxoacyl-[acyl-carrier-protein] synthase I: fabF_1, fabF_5; 3-oxoacyl-[acyl-carrier-protein] synthase II: fabF_2, fabF_3.
7. 3-Ketopimeloyl-[acp] methyl ester => 3-Hydroxypimeloyl-[acp] methyl ester. 3-Ketopimeloyl-[acp] methyl ester + NADPH + H+ <=> 3-Hydroxypimeloyl-[acp] methyl ester + NADP+ (R10120, EC 1.1.1.100). Catalysed by 3-oxoacyl-[acyl-carrier protein] reductase: fabG_1, fabG_2, linC, fabG_3, fabG_4, fabG_5, tsaC1.
8. 3-Hydroxypimeloyl-[acp] methyl ester => Enoylpimeloyl-[acp] methyl ester. 3-Hydroxypimeloyl-[acp] methyl ester <=> Enoylpimeloyl-[acp] methyl ester + H2O (R10121, EC 4.2.1.59). Catalysed by 3-hydroxyacyl-[acyl-carrier-protein] dehydratase: IMCC3317_22690, fabZ_2.
9. Enoylpimeloyl-[acp] methyl ester => Pimeloyl-[acyl-carrier protein] methyl ester. Enoylpimeloyl-[acp] methyl ester + NADPH + H+ <=> Pimeloyl-[acyl-carrier protein] methyl ester + NADP+ (R10122, EC 1.3.1.10). Catalysed by enoyl-[acyl-carrier protein] reductase I: fabI.
10. Pimeloyl-[acyl-carrier protein] methyl ester => Pimeloyl-[acyl-carrier protein]. Reaction R09725. No gene is listed for this step.

[Further reactions]
- 8-Amino-7-(carboxyamino)nonanoate => Dethiobiotin. 8-Amino-7-(carboxyamino)nonanoate + ATP <=> Dethiobiotin + ADP + Orthophosphate (R12934, EC 6.3.3.3). Catalysed by dethiobiotin synthetase: bioD1.
- Biotin => Biotinyl-5'-AMP. ATP + Biotin <=> Diphosphate + Biotinyl-5'-AMP (R01074, EC 6.3.4.15). Catalysed by BirA family transcriptional regulator, biotin operon repressor / biotin---[acetyl-CoA-carboxylase] ligase: birA (IMCC3317_40220).
- Biotinyl-5'-AMP => Holo-[carboxylase]. Biotinyl-5'-AMP + Apo-[carboxylase] <=> AMP + Holo-[carboxylase] (R05145, EC 6.3.4.15). Catalysed by BirA family transcriptional regulator, biotin operon repressor / biotin---[acetyl-CoA-carboxylase] ligase: birA.

Name of this pathway: Biotin metabolism - Kordia antarctica
KEGG pathway kan00780
Class: Metabolism > Metabolism of cofactors and vitamins

[Modules complete in this genome]
- Biotin biosynthesis, pimeloyl-ACP/CoA => biotin (M00123)
